Organism: Halopiger xanaduensis SH-6, genome GCF_000217715.1 (Euryarchaeota); 5 of 6 orthologous groups of one pathway present.

- GdhA, Glutamate dehydrogenase (COG0334; EC 1.4.1.2;EC 1.4.1.4): HALXA_RS06880 (WP_013879593.1, 438 aa), HALXA_RS09695 (WP_013880166.1, 436 aa), HALXA_RS09710 (WP_013880169.1, 418 aa)
- GlnA, Glutamine synthetase (COG0174; EC 6.3.1.2): HALXA_RS06665 (WP_013879548.1, 451 aa), HALXA_RS11195 (WP_013880472.1, 451 aa)
- GltB1, Glutamate synthase domain 1 (COG0067; EC 1.4.1.13): HALXA_RS15310 (WP_013881297.1, 1519 aa)
- GltB2, Glutamate synthase domain 2 (COG0069; EC 1.4.1.13): HALXA_RS15310 (WP_013881297.1, 1519 aa)
- GltB3, Glutamate synthase domain 3 (COG0070; EC 1.4.1.13): HALXA_RS15310 (WP_013881297.1, 1519 aa)
Not found in this genome: GltD (COG0493)

Pathway or system: Glutamine biosynthesis.
